Dimethylallyl diphosphate biosynthesis in Fusarium fujikuroi IMI 58289

Class: Isoprenoid biosynthesis. Proteins placed by automatic annotation (unreviewed entries).

Sub-pathway: dimethylallyl diphosphate from isopentenyl diphosphate
Step 1 of 1: isopentenyl-diphosphate Delta-isomerase (EC 5.3.3.2). Genes: FFUJ_04783 (S0DU33)
  isopentenyl diphosphate = dimethylallyl diphosphate [RHEA:23284]
